Protoporphyrin-IX biosynthesis in Afifella marina DSM 2698

Class: Porphyrin-containing compound metabolism. Proteins placed by automatic annotation (unreviewed entries).

Sub-pathway: 5-aminolevulinate from glycine
Step 1 of 1: 5-aminolevulinate synthase (EC 2.3.1.37). Genes: SAMN03080610_01708 (A0A1G5NBM2), SAMN03080610_02985 (A0A1G5P1W3)
  succinyl-CoA + glycine + H(+) = 5-aminolevulinate + CO2 + CoA [RHEA:12921]

Sub-pathway: coproporphyrinogen-III from 5-aminolevulinate
Step 1 of 4: porphobilinogen synthase (EC 4.2.1.24). Genes: SAMN03080610_00837 (A0A1G5MKW2), SAMN03080610_02141 (A0A1G5NKK2)
  2 5-aminolevulinate = porphobilinogen + 2 H2O + H(+) [RHEA:24064]
Step 2 of 4: hydroxymethylbilane synthase (EC 2.5.1.61). Genes: hemC (SAMN03080610_02362, A0A1G5NNH4)
  4 porphobilinogen + H2O = hydroxymethylbilane + 4 NH4(+) [RHEA:13185]
Step 4 of 4: uroporphyrinogen decarboxylase (EC 4.1.1.37). Genes: hemE (SAMN03080610_01940, A0A1G5NFU7)
  uroporphyrinogen III + 4 H(+) = coproporphyrinogen III + 4 CO2 [RHEA:19865]

Sub-pathway: protoporphyrinogen-IX from coproporphyrinogen-III (AdoMet route)
Step 1 of 1: coproporphyrinogen dehydrogenase (EC 1.3.98.3). Genes: SAMN03080610_00025 (A0A1G5M2X1)
  coproporphyrinogen III + 2 S-adenosyl-L-methionine = protoporphyrinogen IX + 2 5'-deoxyadenosine + 2 L-methionine + 2 CO2 [RHEA:15425]

Sub-pathway: protoporphyrinogen-IX from coproporphyrinogen-III (O2 route)
Step 1 of 1: coproporphyrinogen oxidase (EC 1.3.3.3). Genes: hemF (SAMN03080610_03109, A0A1G5P2D3)
  coproporphyrinogen III + O2 + 2 H(+) = protoporphyrinogen IX + 2 CO2 + 2 H2O [RHEA:18257]

Sub-pathway: protoporphyrin-IX from protoporphyrinogen-IX
Step 1 of 1. Genes: SAMN03080610_01941 (A0A1G5NE48)
  protoporphyrinogen IX + 3 A = protoporphyrin IX + 3 AH2 [RHEA:62000]
